Exchange and demand reactions in Thermosinus carboxydivorans Nor1
Subsystem of EMBL GEMs Thermosinus carboxydivorans Nor1, a genome-scale metabolic model of Thermosinus carboxydivorans Nor1. It holds 144 reactions.

Boundary reactions, extracellular space, both ways: D-Glucose; H2O; 2-Dehydro-D-gluconate; H+; 2-Phosphoglycolate; L-Leucine; 3-Methylbutanoic acid; L-alanine-D-glutamate-meso-2,6-diaminoheptanedioate; 4-Aminobenzoate; 4-Hydroxy-benzyl alcohol; 4-Hydroxybenzoate; L-Alanine; Chloride; L-alanine-D-glutamate-meso-2,6-diaminoheptanedioate-D-alanine; 5-Dehydro-D-gluconate; Acetoacetate; Acetaldehyde; Acetate; Phosphate; Ammonium; Adenine; 2-Oxoglutarate; L-Malate; D-Alanine; L-Glutamine; L-Threonine; L-Arginine; Allantoin; Maltose; N-Acetyl-D-glucosamine(anhydrous)N-Acetylmuramic acid; Fe3+; L-Lysine; Ornithine; L-Aspartate; Arsenite; Arsenate; Potassium; L-Proline; Methanol; Butanol; Butyrate (n-C4:0); Benzoate; Calcium; 1,5-Diaminopentane; Catechol; Citrate; Magnesium; Mn2+; Co2+; Zinc; Succinate; Formate; Oxalate; CO2; P-Cresol; Cytosine; Cu2+; O2; L-Glutamate; Deoxycytidine; 2-Dehydro-3-deoxy-D-gluconate; Dihydroxyacetone; D-Lactate; D-Galacturonate; Ethanolamine; Ethanol; H2; Fe2+; Enterochelin; Fe-enterobactin; Fumarate; Sn-Glycero-3-phosphoethanolamine; L-Galactonate; D Galactarate; D-Galactarate; Galactitol; Reduced glutathione; D-Gluconate; Glucomannan (n=6 repeat units, glc beta-1,4 man); D Gluconate; D-Glucarate; D-Glucuronate; Glycerol 3-phosphate; (R)-Glycerate; Glycolate; Glycerol; 4-Amino-4-deoxy-L-arabinose modified core oligosaccharide lipid A (G. metallireducens, variant 1); 4-Amino-4-deoxy-L-arabinose modified core oligosaccharide lipid A (G. metallireducens, variant 2); Guanine; Hydrogen sulfide; 3-hydroxycinnamic acid; Protoheme; L-Histidine; 4-Hydroxyphenylacetate; Hypoxanthine; Taurine; L-Idonate; L-Isoleucine; KDO(2)-lipid IV(A); KDO(2)-lipid (A); L-Lactate; Two linked disacharide pentapeptide murein units (uncrosslinked, middle of chain); Two disacharide linked murein units, pentapeptide crosslinked tetrapeptide (A2pm->D-ala) (middle of chain); Three disacharide linked murein units (pentapeptide crosslinked tetrapeptide (A2pm->D-ala) tetrapeptide corsslinked tetrapeptide (A2pm->D-ala)) (middle of chain); Two disacharide linked murein units, tetrapeptide corsslinked tetrapeptide (A2pm->D-ala) (middle of chain); Three disacharide linked murein units (tetrapeptide crosslinked tetrapeptide (A2pm->D-ala) & tetrapeptide corsslinked tetrapeptide (A2pm->D-ala)) (middle of chain); Two linked disacharide pentapeptide and tetrapeptide murein units (uncrosslinked, middle of chain); Two linked disacharide tetrapeptide murein units (uncrosslinked, middle of chain); Two linked disacharide tetrapeptide and tripeptide murein units (uncrosslinked, middle of chain); Two linked disacharide pentapeptide and tripeptide murein units (uncrosslinked, middle of chain); L-Methionine; Molybdate; Undecaprenyl-diphospho-N-acetylmuramoyl-(N-acetylglucosamine)-L-ala-D-glu-meso-2,6-diaminopimeloyl-D-ala-D-ala; Methanesulfonate; Nitrous oxide; Nitrogen; Nicotinate; Nitrite; Nitrate; Undecaprenyl diphosphate galactose-rhamnose-mannose-abequose-acetyl; Propionate (n-C3:0); L-Prolinylglycine; Putrescine; Pyridoxine; Pyruvate; Sulfate; L-Valine; Raffinose; Spermidine; D-Sorbitol; Sulfite; Sulfur; Sucrose; L-tartrate; Toluene; Thiosulfate; Uracil; Xanthine; D-Xylose.
Boundary reactions, cytosol, leaves the system: 4-Hydroxy-benzyl alcohol; 5'-deoxyribose; Bis-molybdopterin guanine dinucleotide; Lipoate (protein bound); Siroheme.